A KEGG organism pathway
Organism: Pyxidicoccus parkwayensis (Prokaryotes > Bacteria > Myxococcota > Pyxidicoccus)
Derived from the reference map by orthology, which does not show that the pathway is active here.
Only part of this genome's gene assignments is listed here.

Reactions:
  1-Phosphatidyl-D-myo-inositol => Inositol 1-phosphate. 1-Phosphatidyl-D-myo-inositol + H2O <=> Inositol 1-phosphate + 1,2-Diacyl-sn-glycerol (R03332, EC 4.6.1.13). Catalysed by 1-phosphatidylinositol phosphodiesterase: JY651_23295.
  3-Oxopropanoate => Acetyl-CoA. 3-Oxopropanoate + CoA + NAD+ <=> Acetyl-CoA + CO2 + NADH + H+ (R00705, EC 1.2.1.18, 1.2.1.27). Catalysed by malonate-semialdehyde dehydrogenase (acetylating) / methylmalonate-semialdehyde dehydrogenase: JY651_40045.
  3-Oxopropanoate => Acetyl-CoA. 3-Oxopropanoate + CoA + NADP+ <=> Acetyl-CoA + CO2 + NADPH + H+ (R00706, EC 1.2.1.18). Catalysed by malonate-semialdehyde dehydrogenase (acetylating) / methylmalonate-semialdehyde dehydrogenase: JY651_40045.
  D-Glucose 6-phosphate <=> 1D-myo-Inositol 3-phosphate (R07324, EC 5.5.1.4). Catalysed by myo-inositol-1-phosphate synthase: JY651_37520.

Name of this pathway: Inositol phosphate metabolism - Pyxidicoccus parkwayensis
KEGG pathway ppak00562
Class: Metabolism > Carbohydrate metabolism
